Peptidoglycan biosynthesis in Caldimonas brevitalea

Class: Cell wall biogenesis. Proteins placed by automatic annotation (unreviewed entries).

Member: D-alanine--D-alanine ligase (EC 6.3.2.4). Genes: ddl (AAW51_1181, A0A0G3BF01), ddl (AAW51_5244, A0A0G3BZG5)
  2 D-alanine + ATP = D-alanyl-D-alanine + ADP + phosphate + H(+) [RHEA:11224]
Member: UDP-N-acetylmuramate dehydrogenase (EC 1.3.1.98). Genes: murB (AAW51_3801, A0A0G3BM60)
  UDP-N-acetyl-alpha-D-muramate + NADP(+) = UDP-N-acetyl-3-O-(1-carboxyvinyl)-alpha-D-glucosamine + NADPH + H(+) [RHEA:12248]
Member: glutamate racemase (EC 5.1.1.3). Genes: murI (AAW51_1911, A0A0G3BGY6)
  L-glutamate = D-glutamate [RHEA:12813]
Member: UDP-N-acetylmuramoyl-L-alanine--D-glutamate ligase (EC 6.3.2.9). Genes: murD (AAW51_1177, A0A0G3BIQ9)
  UDP-N-acetyl-alpha-D-muramoyl-L-alanine + D-glutamate + ATP = UDP-N-acetyl-alpha-D-muramoyl-L-alanyl-D-glutamate + ADP + phosphate + H(+) [RHEA:16429]
Member: UDP-N-acetylglucosamine 1-carboxyvinyltransferase (EC 2.5.1.7). Genes: murA (AAW51_4658, A0A0G3BPJ1)
  phosphoenolpyruvate + UDP-N-acetyl-alpha-D-glucosamine = UDP-N-acetyl-3-O-(1-carboxyvinyl)-alpha-D-glucosamine + phosphate [RHEA:18681]
Member: UDP-N-acetylmuramate--L-alanine ligase (EC 6.3.2.8). Genes: murC (AAW51_1180, A0A0G3BKI3)
  UDP-N-acetyl-alpha-D-muramate + L-alanine + ATP = UDP-N-acetyl-alpha-D-muramoyl-L-alanine + ADP + phosphate + H(+) [RHEA:23372]
Member: UDP-N-acetylmuramoyl-L-alanyl-D-glutamate--2,6-diaminopimelate ligase (EC 6.3.2.13). Genes: murE (AAW51_1174, A0A0G3BMV7)
  UDP-N-acetyl-alpha-D-muramoyl-L-alanyl-D-glutamate + meso-2,6-diaminopimelate + ATP = UDP-N-acetyl-alpha-D-muramoyl-L-alanyl-gamma-D-glutamyl-meso-2,6-diaminopimelate + ADP + phosphate + H(+) [RHEA:23676]
Member: peptidoglycan glycosyltransferase (EC 2.4.99.28). Genes: AAW51_0431 (A0A0G3BCR9), mrcA (AAW51_0953, A0A0G3BDZ9), mtgA (AAW51_1063, A0A0G3BEA4), ftsW (AAW51_1178, A0A0G3BEN4), rodA (AAW51_0120, A0A0G3BHI3), AAW51_0777 (A0A0G3BHK0), mrcA (AAW51_4966, A0A0G3BQE8)
  [GlcNAc-(1->4)-Mur2Ac(oyl-L-Ala-gamma-D-Glu-L-Lys-D-Ala-D-Ala)](n)-di-trans,octa-cis-undecaprenyl diphosphate + beta-D-GlcNAc-(1->4)-Mur2Ac(oyl-L-Ala-gamma-D-Glu-L-Lys-D-Ala-D-Ala)-di-trans,octa-cis-undecaprenyl diphosphate = [GlcNAc-(1->4)-Mur2Ac(oyl-L-Ala-gamma-D-Glu-L-Lys-D-Ala-D-Ala)](n+1)-di-trans,octa-cis-undecaprenyl diphosphate + di-trans,octa-cis-undecaprenyl diphosphate + H(+) [RHEA:23708]
Member: UDP-N-acetylmuramoyl-tripeptide--D-alanyl-D-alanine ligase (EC 6.3.2.10). Genes: murF (AAW51_1175, A0A0G3BKH8)
  D-alanyl-D-alanine + UDP-N-acetyl-alpha-D-muramoyl-L-alanyl-gamma-D-glutamyl-meso-2,6-diaminopimelate + ATP = UDP-N-acetyl-alpha-D-muramoyl-L-alanyl-gamma-D-glutamyl-meso-2,6-diaminopimeloyl-D-alanyl-D-alanine + ADP + phosphate + H(+) [RHEA:28374]
Member: phospho-N-acetylmuramoyl-pentapeptide-transferase (EC 2.7.8.13). Genes: mraY (AAW51_1176, A0A0G3BEZ6)
  UDP-N-acetyl-alpha-D-muramoyl-L-alanyl-gamma-D-glutamyl-meso-2,6-diaminopimeloyl-D-alanyl-D-alanine + di-trans,octa-cis-undecaprenyl phosphate = di-trans,octa-cis-undecaprenyl diphospho-N-acetyl-alpha-D-muramoyl-L-alanyl-D-glutamyl-meso-2,6-diaminopimeloyl-D-alanyl-D-alanine + UMP [RHEA:28386]
Member: undecaprenyldiphospho-muramoylpentapeptide beta-N-acetylglucosaminyltransferase (EC 2.4.1.227). Genes: murG (AAW51_1179, A0A0G3BMW0)
  di-trans,octa-cis-undecaprenyl diphospho-N-acetyl-alpha-D-muramoyl-L-alanyl-D-glutamyl-meso-2,6-diaminopimeloyl-D-alanyl-D-alanine + UDP-N-acetyl-alpha-D-glucosamine = di-trans,octa-cis-undecaprenyl diphospho-[N-acetyl-alpha-D-glucosaminyl-(1->4)]-N-acetyl-alpha-D-muramoyl-L-alanyl-D-glutamyl-meso-2,6-diaminopimeloyl-D-alanyl-D-alanine + UDP + H(+) [RHEA:31227]
Other members. Genes: mrdA (AAW51_0121, A0A0G3BBZ0), AAW51_0693 (A0A0G3BDC2), dacC (AAW51_0913, A0A0G3BDW0), ftsI (AAW51_1173, A0A0G3BEN0), AAW51_3288 (A0A0G3BKJ1), AAW51_2797 (A0A0G3BNC1), murJ (AAW51_3767, A0A0G3BR36)
